Organism: Macaca mulatta

Receptors in cell-cell communication lists:
- DSC1: listed by ConnectomeDB2025; inferred from the human pair; PMID 27298358
- DSC2: listed by ConnectomeDB2025; inferred from the human pair; PMID 27298358
- DSC3: listed by ConnectomeDB2025; inferred from the human pair; PMID 27298358

Ligand: DSG1